A KEGG organism pathway
Organism: Bipolaris sorokiniana (Eukaryotes > Fungi > Ascomycetes > Dothideomycetes)
The steps and any description are KEGG's general ones. This genome's genes are matched to them by orthology.

[Genes]
- COCSADRAFT_355457: hypothetical protein [K03469; EC 3.1.26.4]
- COCSADRAFT_164090: hypothetical protein [K03469; EC 3.1.26.4]
- COCSADRAFT_138126: hypothetical protein [K07466]
- COCSADRAFT_335710: hypothetical protein [K04802]
- COCSADRAFT_122838: hypothetical protein [K10742; EC 5.6.2.3, 3.1.-.-]
- COCSADRAFT_35197: hypothetical protein [K04799; EC 3.1.-.-]
- COCSADRAFT_96111: hypothetical protein [K10747; EC 6.5.1.1, 6.5.1.6, 6.5.1.7]
- COCSADRAFT_149455: hypothetical protein [K02320; EC 2.7.7.7]
- COCSADRAFT_141761: hypothetical protein [K02321]
- COCSADRAFT_90881: hypothetical protein [K02684; EC 2.7.7.102]
- COCSADRAFT_35846: hypothetical protein [K02685]
- COCSADRAFT_153806: hypothetical protein [K02327; EC 2.7.7.7]
- COCSADRAFT_147056: hypothetical protein [K02328]
- COCSADRAFT_107166: hypothetical protein [K03504]
- COCSADRAFT_77255: hypothetical protein [K03505]
- COCSADRAFT_134693: hypothetical protein [K02324; EC 2.7.7.7]
- COCSADRAFT_26856: hypothetical protein [K02325; EC 2.7.7.7]
- COCSADRAFT_28737: hypothetical protein [K02326; EC 2.7.7.7]
- COCSADRAFT_106372: hypothetical protein [K03506; EC 2.7.7.7]
- COCSADRAFT_84346: hypothetical protein [K02540; EC 5.6.2.3]
- COCSADRAFT_162144: hypothetical protein [K02541; EC 5.6.2.3]
- COCSADRAFT_35216: hypothetical protein [K02212; EC 5.6.2.3]
- COCSADRAFT_23769: hypothetical protein [K02209; EC 5.6.2.3]
- COCSADRAFT_77505: hypothetical protein [K02542; EC 5.6.2.3]
- COCSADRAFT_122493: hypothetical protein [K02210; EC 5.6.2.3]
- COCSADRAFT_233570: hypothetical protein [K10739]
- COCSADRAFT_31003: hypothetical protein [K10740]
- COCSADRAFT_26479: hypothetical protein [K10754]
- COCSADRAFT_38154: hypothetical protein [K10755]
- COCSADRAFT_41279: hypothetical protein [K10755]
- COCSADRAFT_31825: hypothetical protein [K10756]
- COCSADRAFT_112005: hypothetical protein [K10756]
- COCSADRAFT_30912: hypothetical protein [K10743; EC 3.1.26.4]
- COCSADRAFT_32658: hypothetical protein [K10745]

This pathway is DNA replication - Bipolaris sorokiniana.
KEGG pathway bsc03030
Class: Genetic Information Processing > Replication and repair
